Disease: Martsolf Syndrome
Species: Mus musculus
Database: Rat Genome Database disease ontology annotations
Identifier: DOID:9006949
Synonyms: cataract-intellectual disability-hypogonadism syndrome; cataract-mental retardation-hypogonadism
Parent terms: is a autosomal recessive disease; is a syndromic intellectual disability; is a hypogonadism; is a syndrome; is a cataract
Child terms with annotated genes: Martsolf syndrome 1 (7); Martsolf Syndrome 2 (1)
Evidence codes: ISO sequence orthology

Genes annotated directly (1):
- Rab3gap2 (RAB3 GTPase activating protein subunit 2): ISO from CTD; ISO from ClinVar PMID:16199547

Further genes annotated to more specific terms (7):
- Arhgap35 (Rho GTPase activating protein 35)
- Arhgap5 (Rho GTPase activating protein 5)
- Fgfr1 (fibroblast growth factor receptor 1)
- Igsf10 (immunoglobulin superfamily, member 10)
- Klb (klotho beta)
- Rab3gap1 (RAB3 GTPase activating protein subunit 1)
- Tubb3 (tubulin, beta 3 class III)
